Fatty acid beta-oxidation in Orrella marina

Class: Lipid metabolism. Proteins placed by automatic annotation (unreviewed entries).

Member: 3-hydroxyacyl-CoA dehydrogenase (EC 1.1.1.35). Genes: DBV39_02905 (A0A2R4XGA0)
  a (3S)-3-hydroxyacyl-CoA + NAD(+) = a 3-oxoacyl-CoA + NADH + H(+) [RHEA:22432]
